# RNA processing > RNA surveillance > non-canonical RNA decapping and decay > decapping nuclease (DXO1)

Organism: Oryza sativa ssp. indica
Source: MapMan bin assignment (PLAZA 5.0)

Genes assigned to this bin (1):
- OsR498G0510772700.01

Identifier: 16.4.3.1
Parent bin: RNA processing > RNA surveillance > non-canonical RNA decapping and decay
